# ZNF460
Organism: Homo sapiens

Predicted complexes listed under this subunit:
- ZNF460, ZNF251 [hu.MAP3]
- PRG2, ZNF460, TRPC4AP [hu.MAP]
- ZNF724, ZNF460, ZNF480, ZNF714 [hu.MAP3]
- ZNF320, ZNF724, ZNF267, ZNF460, ZNF480, ZNF714 [hu.MAP3]
- ZNF724, ZNF267, ZNF460, ZNF787, ZNF480, ZNF714 [hu.MAP3]
- ZNF320, ZNF724, ZNF267, ZNF460, ZNF787, ZNF480, ZNF714 [hu.MAP3]